Carbohydrate-active enzymes of one genome, by CAZy family (locus or protein name [GenBank protein]).
Glycoside Hydrolases (GH) in 11 proteins; GlycosylTransferases (GT) in 1 proteins; Carbohydrate Esterases (CE) in 1 proteins; Carbohydrate-Binding Modules (CBM) in 3 proteins

GH2+CBM71
  RRG51_03250 [WQQ16016.1]
GH13
  RRG51_00680 [WQQ16270.1]
  RRG51_00425 [WQQ16221.1]
  RRG51_00615 [WQQ16257.1]
GH20
  RRG51_01095 [WQQ16347.1]
GH33
  RRG51_02320 [WQQ15840.1]
  RRG51_02325 [WQQ15841.1]
GH65
  RRG51_00685 [WQQ16271.1]
GH84
  RRG51_03500 [WQQ16063.1]
GTnc
  RRG51_02770 [WQQ15926.1]
CE9
  RRG51_01855 (NagA) [WQQ16484.1]
CBM32+GH20
  RRG51_03740 [WQQ16098.1]
CBM48+GH13
  RRG51_00675 [WQQ16269.1]

Together, these records describe Mycoplasmopsis cynos 94662.